Organism: Streptomyces pristinaespiralis ATCC 25486. Proteins placed by automatic annotation (unreviewed entries).

Sub-pathway: AMP from IMP
Step 1 of 2: adenylosuccinate synthase (EC 6.3.4.4). Genes: purA (SSDG_06519, D6X985)
  IMP + L-aspartate + GTP = N(6)-(1,2-dicarboxyethyl)-AMP + GDP + phosphate + 2 H(+) [RHEA:15753]
Step 2 of 2: adenylosuccinate lyase (EC 4.3.2.2). Genes: SSDG_00924 (B5H7M9)
  N(6)-(1,2-dicarboxyethyl)-AMP = fumarate + AMP [RHEA:16853]
  (2S)-2-[5-amino-1-(5-phospho-beta-D-ribosyl)imidazole-4-carboxamido]succinate = 5-amino-1-(5-phospho-beta-D-ribosyl)imidazole-4-carboxamide + fumarate [RHEA:23920]

Pathway: AMP biosynthesis via de novo pathway (purine metabolism) in Streptomyces pristinaespiralis ATCC 25486.
